Gluconeogenesis in Devosia lucknowensis

Class: Carbohydrate biosynthesis. Proteins placed by automatic annotation (unreviewed entries).

Member: glucose-6-phosphate isomerase (EC 5.3.1.9). Genes: pgi (SAMN06295905_1200, A0A1Y6ERL9)
  alpha-D-glucose 6-phosphate = beta-D-fructose 6-phosphate [RHEA:11816]
Member: triose-phosphate isomerase (EC 5.3.1.1). Genes: tpiA (SAMN06295905_1007, A0A1Y6EVN9)
  D-glyceraldehyde 3-phosphate = dihydroxyacetone phosphate [RHEA:18585]
Member: phosphoenolpyruvate carboxykinase (ATP) (EC 4.1.1.49). Genes: pckA (SAMN06295905_2864, A0A1Y6GAW4)
  oxaloacetate + ATP = phosphoenolpyruvate + ADP + CO2 [RHEA:18617]
Member: pyruvate carboxylase (EC 6.4.1.1). Genes: SAMN06295905_3560 (A0A1Y6G826)
  hydrogencarbonate + pyruvate + ATP = oxaloacetate + ADP + phosphate + H(+) [RHEA:20844]
